Type IV secretion system in Salegentibacter mishustinae F1

Genome GCF_020310005.1 (Bacteroidota); 2 of 18 orthologous groups present.

- VirB4, Type IV secretion system ATPase VirB4 (COG3451): LDL76_RS02945 (WP_225573227.1, 800 aa), LDL76_RS07845 (WP_225573961.1, 800 aa), LDL76_RS08690 (WP_225574099.1, 800 aa), LDL76_RS13390 (WP_037314283.1, 800 aa)
- VirD4, Type IV secretion/DNA transfer system ATPase VirD4/TraG/TraD (COG3505): LDL76_RS03000 (WP_225573237.1, 527 aa), LDL76_RS07810 (WP_225573955.1, 530 aa), LDL76_RS08795 (WP_225574118.1, 546 aa), LDL76_RS13350 (WP_037314297.1, 529 aa)
Not found in this genome: VirB1 (COG6031), VirB2 (COG3838), VirB3 (COG3702), VirB5 (COG6032), VirB6 (COG3704), VirB7 (COG6033), VirB8 (COG3736), VirB9 (COG3504), VirB10 (COG2948), VirB11 (COG0630), VirD2 (COG3843), VirJ (COG3946), TraF (COG4959), TrbD (COG5268), TrbF (COG3701), TrbL (COG3846)
